IgSF CAM signaling - Gadus morhua (Atlantic cod)
KEGG pathway gmh04517
Organism: Gadus morhua (Atlantic cod) (Eukaryotes > Animals > Fishes > other Teleostei)
Projected from a reference pathway through KEGG orthologs, so not all of it need apply to this organism.

[Interactions and regulation (reference wiring, genes placed by orthology)]
  nrcama/115550604 [NRCAM] binds nrcama/115550604 [NRCAM].
  nrcama/115550604 [NRCAM] activates the complex of nrp2b + plxna3/plxna2/plxna1b and kcnq3.
  f11r.1 binds f11r.1.
  f11r.1 activates 115534674 [AF6], rapgef6/rapgef2b and the complex of pard3aa + 115551042 [PARD6] + prkci.
  rapgef6/rapgef2b activates rap1aa.
  115534674 [AF6] activates rap1aa.
  nfasca/nfascb binds nrcama/115550604 [NRCAM].
  cntn1b/cntn1a/cntn2 binds nrcama/115550604 [NRCAM].
  gldn binds nrcama/115550604 [NRCAM].
  ntn2/ntn1a binds dcc.
  dcc activates ptk2aa, nck1b, pak1 and plcg1/plcg2/115556352 [PLCG1].
  ptk2aa activates fynb/fyna/src.
  fynb/fyna/src activates rhoab group (rhoab, 115553663 [RHOA], 115555749 [RHOA], 115557462 [RHOA]).
  plcg1/plcg2/115556352 [PLCG1] activates D-myo-Inositol 1,4,5-trisphosphate.
  pak1 activates cdc42/cdc42l/115549209 [CDC42] and rac1/rac1b.
  nck1b activates cdc42/cdc42l/115549209 [CDC42] and rac1/rac1b.
  ntn2/ntn1a binds the complex of unc5cb group (unc5cb, unc5c, unc5a, unc5b, 115541357 [UNC5], 115541849 [UNC5], 115541952 [UNC5]) + dcc.
  The complex of unc5cb group + dcc activates ptpn11a/ptpn11b.
  src activates the complex of unc5cb group + dcc by phosphorylation.
  ptk2aa activates the complex of unc5cb group + dcc by phosphorylation.
  itga5 group (itga5, itgb3b, itgb3a, 115543433 [ITGA5]) binds f11r.1.
  itgb2/115539990 [ITGAL]/115540807 [ITGAL] binds f11r.1.
  jam2a group (jam2a, jam3b, jam3a, 115533698 [JAM2], 115533707 [JAM2]) binds jam2a/115533698 [JAM2]/115533707 [JAM2].
  jam2a/115533698 [JAM2]/115533707 [JAM2] activates the complex of pard3aa + 115551042 [PARD6] + prkci.
  itgb1/115548772 [ITGB1] binds jam2a/115533698 [JAM2]/115533707 [JAM2].
  jam2a group binds jam3b/jam3a.
  jam3b/jam3a activates the complex of pard3aa + 115551042 [PARD6] + prkci.
  cxadr/vsig8b/115532098 [CXADR] binds jam3b/jam3a.
  itgb2 group (itgb2, 115530934 [ITGAM], 115531276 [ITGAM], 115531277 [ITGAM]) binds jam3b/jam3a.
  l1cama/115540268 [L1CAM] binds l1cama/115540268 [L1CAM].
  l1cama/115540268 [L1CAM] activates 115555727 [KDR] and the complex of nrp1a/115548771 [NRP1] + plxna3/plxna2/plxna1b.
  cntn1b/cntn1a/cntn2 binds l1cama/115540268 [L1CAM].
  gldn binds nfasca/nfascb.
  nfasca/nfascb activates scn8aa/scn8ab.
  slit1b binds robo1/robo2/115538885 [ROBO1].
  robo1/robo2/115538885 [ROBO1] activates arhgap4b group (arhgap4b, srgap1a, srgap2, srgap3, 115539053 [SRGAP], 115556778 [SRGAP]) and abl1.
  robo1/robo2/115538885 [ROBO1] inhibits akt3b/akt3a/115546645 [AKT].
  arhgap4b group inhibits cdc42/cdc42l/115549209 [CDC42] and rhoab group.
  akt3b/akt3a/115546645 [AKT] inhibits gsk3ba/115535690 [GSK3B] by phosphorylation.
  robo3 activates robo1/robo2/115538885 [ROBO1].
  itgb2 binds jam3b/jam3a.
  itga5 group binds jam3b/jam3a.
  igsf5a/igsf5b binds igsf5a/igsf5b.
  igsf5a/igsf5b activates magi1b/115560331 [AIP3].
  jam3b/jam3a binds cxadr/vsig8b/115532098 [CXADR].
  cxadr/vsig8b/115532098 [CXADR] activates si:dkey-92j12.5, magi1b/115560331 [AIP3] and rapgef6.
  magi1b/115560331 [AIP3] activates rap1aa.
  rapgef6 activates rap1aa.
  cxadr/vsig8b/115532098 [CXADR] binds cxadr/vsig8b/115532098 [CXADR].
  nrcama/115550604 [NRCAM] binds nfasca/nfascb.
  The complex of cntnap1 + cntn1b/cntn1a binds nfasca/nfascb.
  robo2 inhibits nck1b.
  robo2 activates arhgap4b group.
  arhgap4b group inhibits the complex of myh9b + myl12.1.
  nck1b activates the complex of 115532085 [WASL] + pak6 group (pak6, pak1, pak2b, 115543791 [PAK2], 115546951 [PAK3]).
  The complex of 115532085 [WASL] + pak6 group activates actg1/actb1/115537346 [ACTB_G1].
  nphs1 activates nck1b.
  esama/esamb binds esama/esamb.
  esama/esamb activates magi1b/115560331 [AIP3].
  clmpb/115547587 [ASAM] binds clmpb/115547587 [ASAM].
  cntn1b/cntn1a binds cntn1b/cntn1a.
  cntn1b/cntn1a activates fynb/fyna.
  nfasca/nfascb binds cntn1b/cntn1a.
  l1cama/115540268 [L1CAM] binds cntn1b/cntn1a.
  nrcama/115550604 [NRCAM] binds cntn1b/cntn1a.
  ptprz1b/ptprz1a binds cntn1b/cntn1a.
  cntn2 binds cntn2.
  cntn2 activates kcna1b/kcna2b/kcna4 and lyn.
  cntnap1 activates cntn1b/cntn1a.
  The complex of robo1/115538885 [ROBO1] + robo4 activates unc5cb group, cdc42/cdc42l/115549209 [CDC42] and git1.
  unc5cb group inhibits 115555727 [KDR].
  git1 inhibits arf6a/arf6b.
  arf6a/arf6b activates rac1/rac1b.
  cdc42/cdc42l/115549209 [CDC42] activates baiap2a/115530623 [BAIAP2]/zgc:158689.
  baiap2a/115530623 [BAIAP2]/zgc:158689 indirectly activates actg1/actb1/115537346 [ACTB_G1].
  ptprd group (ptprd, ptprfa, ptprsa, 115540474 [PTPRD], 115549564 [PTPRF], 115548669 [PTPRS]) binds ptprd group.
  ptprd group activates ppfia2 group (ppfia2, ppfia4, ppfia1, 115531422 [PPFIA], 115556547 [PPFIA]), the complex of caskin2b group (caskin2b, caskin1, 115532933 [CASKIN], 115540877 [CASKIN]) + caska and trioa/triob.
  ppfia2 group activates erc1a, rims1b/rims1a, git1 and grip1/grip2b/115552347 [GRIP].
  trioa/triob activates rhoab group and rac1/rac1b.
  lrfn5a binds ptprd group.
  115531249 [LRRC4B] binds ptprd group.
  115551420 [LRRC4C]/115558830 [LRRC4C] binds ptprfa/115549564 [PTPRF].
  ncam1a/ncam3/ncam1b binds cntn2.
  l1cama/115540268 [L1CAM] binds cntn2.
  nrcama/115550604 [NRCAM] binds cntn2.
  appa/115533009 [APP] binds cntn2.
  ptprz1b/ptprz1a binds cntn2.
  cntnap2a/cntnap2b activates cntn2.
  nphs1 binds nphs1 and kirrel1b group (kirrel1b, kirrel2, kirrel3b, 115529991 [KIRREL], 115547636 [KIRREL]).
  kirrel1b group activates cd2ap, nck1b, the complex of pard3aa + 115551042 [PARD6] + prkci and caska.
  nck1b indirectly activates 115532085 [WASL].
  115532085 [WASL] indirectly activates arpc5b group (arpc5b, arpc4, arpc3, arpc1b, arpc1a, actr3, actr3b, actr2, arpc2, 115555591 [ARPC4], zgc:86896, 115543077 [ACTR3], zgc:101810).
  arpc5b group activates actg1/actb1/115537346 [ACTB_G1].
  cd2ap indirectly activates nphs2.
  nphs2 activates 115546535 [TRPC6] and actg1/actb1/115537346 [ACTB_G1].
  nphs1 activates cd2ap and the complex of pard3aa + 115551042 [PARD6] + prkci.
  kirrel1b group binds nphs1 and kirrel1b group.
  magi1b/magi2a/115560331 [AIP3] activates actg1/actb1/115537346 [ACTB_G1].
  ntrk3a/ntrk3b binds ptprsa/115548669 [PTPRS].
  slitrk1 group (slitrk1, slitrk5b, slitrk5, slitrk6, slitrk2) binds ptprsa/115548669 [PTPRS].
  il1rapl1a/il1rapl2/115542622 [IL1RAPL] binds ptprd/115540474 [PTPRD].
  ptprd/115540474 [PTPRD] activates mtss1 group (mtss1, mtss1la, mtss2b, 115554614 [MTSS1]).
  il1rap binds ptprd/115540474 [PTPRD].
  nlgn4xa group (nlgn4xa, nlgn3a, nlgn1, 115533561 [NLGN], 115546900 [NLGN]) binds ptprd/115540474 [PTPRD].
  mpz binds mpz.
  mpz activates pmp22b and mbpa/mbp.
  rac1 group (rhoab, rac1, rac1b, 115553663 [RHOA], 115555749 [RHOA], 115557462 [RHOA]) indirectly activates ptk2aa, bcar1 and mylk4b.
  rac1 group activates 115533384 [RDX] and actn1/actn4.
  actn1/actn4 binds actg1/actb1/115537346 [ACTB_G1].
  115533384 [RDX] binds actg1/actb1/115537346 [ACTB_G1].
  prkcab group (prkcab, prkcb, prkcg, 115540371 [PRKCB]) indirectly activates mapk8a and mapk3/mapk1.
  slitrk1/slitrk3a/slitrk2 binds ptprd/115540474 [PTPRD].
  nectin3a group (nectin3a, nectin1b, nectin4b, 115547646 [NECTIN3], 115529993 [NECTIN4]) binds nectin1b.
  nectin1b activates 115534674 [AF6].
  115534674 [AF6] activates lmo7a/lmo7b, ssx2ipa/ssx2ip, actn1/actn4, vclb/115559956 [VCL] and cdc42/cdc42l/115549209 [CDC42].
  ssx2ipa/ssx2ip activates actg1/actb1/115537346 [ACTB_G1].
  lmo7a/lmo7b activates actg1/actb1/115537346 [ACTB_G1].
  actn1/actn4 activates actg1/actb1/115537346 [ACTB_G1].
  cdc42/cdc42l/115549209 [CDC42] indirectly activates iqgap1.
  rap1aa indirectly activates iqgap1.
  vclb/115559956 [VCL] activates actg1/actb1/115537346 [ACTB_G1].
  nectin3a/nectin2/115547646 [NECTIN3] binds nectin2.
  nectin2 activates 115534674 [AF6].
  GD1b/D-Galactosyl-N-acetyl-D-galactosaminyl-(N-acetylneuraminyl)-D-galactosyl-D-glucosylceramide/N-Acetylneuraminyl-D-galactosyl-N-acetyl-D-galactosaminyl-(N-acetylneuraminyl)-D-galactosyl-D-glucosylceramide binds mag group (mag, 115545349 [MAG], 115545352 [MAG], 115545421 [MAG], 115545424 [MAG], 115545784 [MAG], 115545789 [MAG], 115546143 [MAG], 115546144 [MAG], 115553264 [MAG]).
  mag group activates tuba5 group (tuba5, 115533128 [TUBA], 115533159 [TUBA], 115533160 [TUBA], 115537591 [TUBA], 115541220 [TUBA], 115541644 [TUBA], 115547025 [TUBA], 115558849 [TUBA], 115559022 [TUBA], 115557372 [TUBB]) and dynll2b.
  cd226 binds nectin2.
  nectin1b group (nectin3a, nectin1b, nectin2, nectin4b, 115547646 [NECTIN3], 115529993 [NECTIN4]) binds nectin3a/115547646 [NECTIN3].
  nectin3a/115547646 [NECTIN3] activates 115534674 [AF6].
  nectin1b/nectin4b/115529993 [NECTIN4] binds nectin4b/115529993 [NECTIN4].
  nectin4b/115529993 [NECTIN4] activates 115534674 [AF6].
  cadm1b group (cadm1b, cadm1a, cadm2a, nectin3a, 115560982 [CADM2], 115547646 [NECTIN3]) binds cadm1b/cadm1a.
  cadm1b/cadm1a activates caska and mpp3a/115531471 [MPP3].
  mpp3a/115531471 [MPP3] indirectly activates actg1/actb1/115537346 [ACTB_G1].
  caska indirectly activates actg1/actb1/115537346 [ACTB_G1].
  115529338 [CD84]/115529684 [CD84]/115540362 [CD84] binds 115529338 [CD84]/115529684 [CD84]/115540362 [CD84].
  115529338 [CD84]/115529684 [CD84]/115540362 [CD84] activates sh2d1a, si:ch73-264p11.1, ptpn6/ptpn11a/ptpn11b, inpp5d and cskl/115550476 [CSK].
  sh2d1a activates fynb/fyna/lck.
  fynb/fyna/lck activates prkcq and inpp5d by phosphorylation.
  inpp5d indirectly activates dok2.
  dok2 indirectly activates rasa1a.
  si:ch73-264p11.1 activates fynb/fyna.
  fynb/fyna activates plcg1/plcg2/115556352 [PLCG1] by phosphorylation.
  plcg1/plcg2/115556352 [PLCG1] indirectly activates Calcium cation.
  plcg1/plcg2/115556352 [PLCG1] indirectly activates mapk3/mapk1.
  crtam binds cadm1b/cadm1a.
  nectin2 binds cd226.
  cd226 activates the complex of itgb2/115539990 [ITGAL]/115540807 [ITGAL] + fynb/fyna and grb2b.
  grb2b activates lcp2a.
  grb2b indirectly activates pik3r1 group (pik3r1, pik3r2, pik3r3b, pik3cd, pik3ca, pik3cb, 115545002 [PIK3R1_2_3], 115548342 [PIK3R1_2_3], zgc:158659, 115548750 [PIK3CA_B_D]).
  pik3r1 group indirectly activates akt3b/akt3a/115546645 [AKT].
  akt3b/akt3a/115546645 [AKT] inhibits foxo1a/115547020 [FOXO1] by phosphorylation.
  lcp2a indirectly activates vav2 group (vav2, vav3a, vav1, 115548546 [VAV]).
  vav2 group indirectly activates plcg1/plcg2/115556352 [PLCG1].
  grb2b activates inpp5d.
  inpp5d indirectly inhibits map2k1/map2k2b/map2k2a, pik3r1 group and traf6.
  115542368 [CD80] binds cd28.
  cd28 activates pik3r1 group and grb2b.
  pik3r1 group indirectly activates pdpk1b.
  pdpk1b indirectly activates akt3b/akt3a/115546645 [AKT].

[Genes]
  mylk4b (115555825): LOW QUALITY PROTEIN: uncharacterized protein LOC115555825 [K00907; EC 2.7.11.18]
  zgc:158659 (115529887): phosphatidylinositol 4,5-bisphosphate 3-kinase catalytic subunit alpha isoform-like [K00922; EC 2.7.1.153]
  115548750: phosphatidylinositol 4,5-bisphosphate 3-kinase catalytic subunit alpha isoform [K00922; EC 2.7.1.153]
  pik3cd (115554025): (RefSeq) phosphatidylinositol 4,5-bisphosphate 3-kinase catalytic subunit delta isoform isoform X1 [K00922; EC 2.7.1.153]
  pik3ca (115555323): phosphatidylinositol 4,5-bisphosphate 3-kinase catalytic subunit alpha isoform-like [K00922; EC 2.7.1.153]
  pik3cb (115561012): (RefSeq) phosphatidylinositol 4,5-bisphosphate 3-kinase catalytic subunit beta isoform [K00922; EC 2.7.1.153]
  plcg1 (115545719): (RefSeq) 1-phosphatidylinositol 4,5-bisphosphate phosphodiesterase gamma-1 [K01116; EC 3.1.4.11]
  115556352: 1-phosphatidylinositol 4,5-bisphosphate phosphodiesterase gamma-1-like [K01116; EC 3.1.4.11]
  pik3r1 (115541593): phosphatidylinositol 3-kinase regulatory subunit alpha-like isoform X1 [K02649]
  115545002: phosphatidylinositol 3-kinase regulatory subunit alpha-like [K02649]
  115548342: phosphatidylinositol 3-kinase regulatory subunit gamma-like [K02649]
  pik3r2 (115549493): phosphatidylinositol 3-kinase regulatory subunit gamma-like [K02649]
  pik3r3b (115555451): phosphatidylinositol 3-kinase regulatory subunit gamma isoform X1 [K02649]
  prkcab (115530685): protein kinase C alpha type isoform X1 [K02677; EC 2.7.11.13]
  gsk3ba (115532859): glycogen synthase kinase 3 beta [K03083; EC 2.7.11.26]
  115535690: glycogen synthase kinase 3 beta [K03083; EC 2.7.11.26]
  inpp5d (115555371): (RefSeq) phosphatidylinositol 3,4,5-trisphosphate 5-phosphatase 1 isoform X1 [K03084; EC 3.1.3.86]
  traf6 (115558831): (RefSeq) TNF receptor-associated factor 6 [K03175; EC 2.3.2.27]
  fga (115529397): fibrinogen alpha chain [K03903]
  fgb (115529423): fibrinogen beta chain [K03904]
  pard3aa (115537327): LOW QUALITY PROTEIN: partitioning defective 3 homolog [K04237]
  rasa1a (115545162): Ras GTPase-activating protein 1 [K04352]
  rap1aa (115550068): ras-related protein Rap-1b [K04353]
  grb2b (115560427): (RefSeq) growth factor receptor-bound protein 2 [K04364]
  map2k1 (115551194): mitogen-activated protein kinase kinase 1 [K04368; EC 2.7.12.2]
  map2k2b (115549448): dual specificity mitogen-activated protein kinase kinase 2-like [K04369; EC 2.7.12.2]
  map2k2a (115556150): dual specificity mitogen-activated protein kinase kinase 2 [K04369; EC 2.7.12.2]
  mapk3 (115532252): mitogen-activated protein kinase 1/3 [K04371; EC 2.7.11.24]
  mapk1 (115546060): mitogen-activated protein kinase 1/3 [K04371; EC 2.7.11.24]
  rac1 (115530820): (RefSeq) ras-related C3 botulinum toxin substrate 1 [K04392]
  rac1b (115558590): ras-related C3 botulinum toxin substrate 1-like [K04392]
  cdc42 (115540915): cell division control protein 42 homolog isoform X1 [K04393]
  115549209: cell division control protein 42 homolog isoform X1 [K04393]
  cdc42l (115553989): cell division control protein 42 homolog [K04393]
  pak1 (115561246): (RefSeq) serine\/threonine-protein kinase PAK 1 [K04409; EC 2.7.11.1]
  115543791: p21-activated kinase 2 [K04410; EC 2.7.11.1]
  pak2b (115556022): p21-activated kinase 2 [K04410; EC 2.7.11.1]
  mapk8a (115559531): mitogen-activated protein kinase 8-like isoform X1 [K04440; EC 2.7.11.24]
  akt3b (115540668): RAC-gamma serine/threonine-protein kinase-like [K04456; EC 2.7.11.1]
  115546645: RAC-beta serine/threonine-protein kinase-like [K04456; EC 2.7.11.1]
  akt3a (115560480): RAC-gamma serine/threonine-protein kinase [K04456; EC 2.7.11.1]
  rhoab (115531057): transforming protein RhoA-like [K04513]
  115553663: rho-related GTP-binding protein RhoA-D [K04513]
  115555749: rho-related GTP-binding protein RhoA-C [K04513]
  115557462: rho-related GTP-binding protein RhoA-B [K04513]
  115533009: amyloid-beta A4 protein-like [K04520]
  appa (115541382): (RefSeq) amyloid-beta precursor protein isoform X1 [K04520]
  il1rap (115528838): interleukin 1 receptor accessory protein [K04723]
  scn8aa (115546942): voltage-gated sodium channel type VIII alpha [K04840]
  scn8ab (115557358): voltage-gated sodium channel type VIII alpha [K04840]
  kcna1b (115542691): potassium voltage-gated channel subfamily A member 1-like [K04874]
  kcna2b (115547408): potassium voltage-gated channel subfamily A member 2-like [K04875]
  kcna4 (115559174): potassium voltage-gated channel Shaker-related subfamily A member 4 [K04877]
  kcnq3 (115548196): potassium voltage-gated channel KQT-like subfamily member 3 [K04928]
  115546535: short transient receptor potential channel 3-like [K04969]
  115555727: LOW QUALITY PROTEIN: vascular endothelial growth factor receptor 2-like [K05098; EC 2.7.10.1]
  ntrk3a (115550999): neurotrophic tyrosine kinase, receptor type 3 [K05101; EC 2.7.10.1]
  ntrk3b (115559220): neurotrophic tyrosine kinase, receptor type 3 [K05101; EC 2.7.10.1]
  il1rapl1a (115533425): (RefSeq) interleukin-1 receptor accessory protein-like 1 isoform X1 [K05170]
  115542622: interleukin-1 receptor accessory protein-like 1-B [K05170]
  il1rapl2 (115552708): X-linked interleukin-1 receptor accessory protein-like 2 [K05170]
  115542368: CD80 antigen [K05412]
  115530623: brain-specific angiogenesis inhibitor 1-associated protein 2-like [K05627]
  zgc:158689 (115553939): brain-specific angiogenesis inhibitor 1-associated protein 2-like isoform X1 [K05627]
  baiap2a (115559291): (RefSeq) brain-specific angiogenesis inhibitor 1-associated protein 2 isoform X1 [K05627]
  magi2a (115532354): atrophin-1 interacting protein 1 [K05629]
  magi1b (115556798): atrophin-1 interacting protein 3 (BAI1-associated protein 1) [K05631]
  115560331: atrophin-1 interacting protein 3 (BAI1-associated protein 1) [K05631]
  115539358: B-cadherin-like isoform X1 [K05689]
  115539360: cadherin-1-like isoform X1 [K05689]
  115539361: EP-cadherin-like isoform X1 [K05689]
  115544470: cadherin-1-like [K05689]
  115559946: B-cadherin-like [K05689]
  115537346: actin, cytoplasmic 1-like [K05692]
  actg1 (115539010): (RefSeq) actin, cytoplasmic 2 [K05692]
  actb1 (115540271): actin, cytoplasmic 1-like [K05692]
  115549564: LOW QUALITY PROTEIN: receptor-type tyrosine-protein phosphatase F-like [K05695; EC 3.1.3.48]
  ptprfa (115556094): receptor-type tyrosine-protein phosphatase F-like isoform X1 [K05695; EC 3.1.3.48]
  ptpn6 (115553946): tyrosine-protein phosphatase non-receptor type 6 [K05697; EC 3.1.3.48]
  actn1 (115543611): alpha-actinin-1 isoform X1 [K05699]
  actn4 (115560755): (RefSeq) alpha-actinin-4 isoform X1 [K05699]
  vclb (115530832): vinculin [K05700]
  115559956: vinculin [K05700]
  115534674: LOW QUALITY PROTEIN: afadin-like [K05702]
  fynb (115534288): (RefSeq) tyrosine-protein kinase Fyn isoform X1 [K05703; EC 2.7.10.2]
  fyna (115544021): tyrosine-protein kinase fyna [K05703; EC 2.7.10.2]
  src (115552668): proto-oncogene tyrosine-protein kinase Src isoform X1 [K05704; EC 2.7.10.2]
  src (115556811): (RefSeq) proto-oncogene tyrosine-protein kinase Src isoform X1 [K05704; EC 2.7.10.2]
  115539990: integrin alpha-L-like isoform X1 [K05718]
  115540807: LOW QUALITY PROTEIN: integrin alpha-X-like [K05718]
  itgb1 (115537051): (RefSeq) integrin beta-1 isoform X1 [K05719]
  115548772: integrin beta-1-like [K05719]
  ptk2aa (115536295): focal adhesion kinase 1-like isoform X1 [K05725; EC 2.7.10.2]
  bcar1 (115550628): breast cancer anti-estrogen resistance 1 [K05726]
  115550476: C-terminal Src kinase [K05728; EC 2.7.10.4]
  cskl (115558565): C-terminal Src kinase [K05728; EC 2.7.10.4]
  vav2 (115532094): guanine nucleotide exchange factor VAV [K05730]
  vav3a (115536878): guanine nucleotide exchange factor VAV [K05730]
  vav1 (115540755): guanine nucleotide exchange factor VAV [K05730]
  115548546: guanine nucleotide exchange factor VAV [K05730]
  115546951: p21-activated kinase 3 [K05733; EC 2.7.11.1]
  pak6 (115544349): p21-activated kinase 6 [K05735; EC 2.7.11.1]
  git1 (115528910): (RefSeq) ARF GTPase-activating protein GIT1 isoform X1 [K05737]
  arpc5b (115555366): (RefSeq) actin-related protein 2\/3 complex subunit 5 [K05754]
  115555591: actin-related protein 2\/3 complex subunit 4-like [K05755]
  arpc4 (115557026): actin-related protein 2\/3 complex subunit 4 [K05755]
  arpc3 (115541547): (RefSeq) actin-related protein 2\/3 complex subunit 3 [K05756]
  zgc:86896 (115534683): actin-related protein 2\/3 complex subunit 1A-like [K05757]
  arpc1b (115540936): actin-related protein 2\/3 complex subunit 1B-A-like [K05757]
  arpc1a (115540938): actin-related protein 2\/3 complex subunit 1A [K05757]
  arpc2 (115542038): (RefSeq) actin-related protein 2\/3 complex subunit 2 [K05758]
  115533384: radixin-like isoform X1 [K05762]
  lyn (115548690): tyrosine-protein kinase Lyn-like [K05854; EC 2.7.10.2]
  lck (115543582): lymphocyte cell-specific protein tyrosine kinase [K05856; EC 2.7.10.2]
  plcg2 (115550847): (RefSeq) 1-phosphatidylinositol 4,5-bisphosphate phosphodiesterase gamma-2 isoform X1 [K05859; EC 3.1.4.11]
  prkci (115548919): atypical protein kinase C iota type [K06069; EC 2.7.11.13]
  nectin1b (115560806): (RefSeq) nectin-1 isoform X1 [K06081]
  lmo7a (115532886): F-box protein 20 [K06084]
  lmo7b (115558721): F-box protein 20 [K06084]
  ssx2ipa (115548350): synovial sarcoma, X breakpoint 2 interacting protein [K06085]
  ssx2ip (115555768): synovial sarcoma, X breakpoint 2 interacting protein [K06085]
  f11r.1 (115547320): junctional adhesion molecule A-like [K06089]
  115551042: partitioning defective 6 homolog alpha-like [K06093]
  si:dkey-92j12.5 (115540904): multiple PDZ domain protein [K06095]
  caska (115532834): (RefSeq) peripheral plasma membrane protein CASK isoform X1 [K06103; EC 2.7.11.1]
  sptan1 (115542045): spectrin alpha, non-erythrocytic (fodrin) [K06114]
  sptbn4b (115528888): spectrin beta, non-erythrocytic 1/4/5 [K06115]
  sptbn1 (115539951): spectrin beta, non-erythrocytic 1/4/5 [K06115]
  sptbn4a (115546796): spectrin beta, non-erythrocytic 1/4/5 [K06115]
  115559640: spectrin beta, non-erythrocytic 1/4/5 [K06115]
  pdpk1b (115531384): (RefSeq) 3-phosphoinositide-dependent protein kinase 1 [K06276; EC 2.7.11.1]
  si:ch211-132g1.1 (115546501): (RefSeq) T-cell surface antigen CD2 [K06449]
  115551125: uncharacterized protein LOC115551125 [K06449]
  115530934: integrin alpha-M-like [K06461]
  115531276: integrin alpha-M-like isoform X1 [K06461]
  115531277: integrin alpha-M-like isoform X1 [K06461]
  itgb2 (115532759): integrin beta-2-like [K06464]
  cd28 (115542095): (RefSeq) T-cell-specific surface glycoprotein CD28 isoform X1 [K06470]
  itga5 (115541927): (RefSeq) integrin alpha-5 [K06484]
  115543433: integrin alpha-5-like [K06484]
  ncam1a (115547263): neural cell adhesion molecule 1-like isoform X1 [K06491]
  ncam3 (115554478): neural cell adhesion molecule 1-like [K06491]
  ncam1b (115561038): (RefSeq) neural cell adhesion molecule 1 isoform X1 [K06491]
  itgb3b (115530629): (RefSeq) integrin beta-3 [K06493]
  itgb3a (115559050): integrin beta-3-like [K06493]
  115529338: SLAM family member 9-like isoform X1 [K06511]
  115529684: CD48 antigen-like isoform X1 [K06511]
  115540362: uncharacterized protein LOC115540362 [K06511]
  nectin2 (115553438): (RefSeq) nectin-2 isoform X1 [K06531]
  115540268: neural cell adhesion molecule L1.1-like [K06550]
  l1cama (115543892): neural cell adhesion molecule L1-like [K06550]
  cd226 (115536893): (RefSeq) CD226 antigen isoform X1 [K06567]
  115547646: nectin-3-like protein [K06592]
  nectin3a (115561247): LOW QUALITY PROTEIN: nectin-3-like protein [K06592]
  115529993: nectin-4-like [K06593]
  nectin4b (115548734): nectin-4-like isoform X1 [K06593]
  abl1 (115541408): abelson tyrosine-protein kinase 1 [K06619; EC 2.7.10.2]
  nrp1a (115537180): neuropilin 1 [K06724]
  115548771: neuropilin 1 [K06724]
  115533698: junctional adhesion molecule B-like isoform X1 [K06735]
  115533707: junctional adhesion molecule B-like isoform X1 [K06735]
  jam2a (115541942): (RefSeq) junctional adhesion molecule B isoform X1 [K06735]
  115548469: cadherin-2-like [K06736]
  115555565: cadherin-2-like [K06736]
  115538885: roundabout homolog 1-like [K06753]
  robo1 (115561215): (RefSeq) roundabout homolog 1 isoform X1 [K06753]
  robo2 (115560990): (RefSeq) roundabout homolog 2 isoform X1 [K06754]
  robo3 (115547089): (RefSeq) LOW QUALITY PROTEIN: roundabout homolog 3 [K06755]
  nrcama (115532221): neuronal cell adhesion molecule-like isoform X1 [K06756]
  115550604: neuronal cell adhesion molecule-like isoform X1 [K06756]
  nfasca (115545197): LOW QUALITY PROTEIN: neurofascin-like [K06757]
  nfascb (115548187): neurofascin-like isoform X1 [K06757]
  cntn1b (115532443): (RefSeq) contactin-1 [K06759]
  cntn1a (115550758): contactin-1a-like [K06759]
  cntn2 (115549032): (RefSeq) contactin-2 [K06760]
  dcc (115532563): (RefSeq) netrin receptor DCC isoform X1 [K06765]
  mpz (115548244): (RefSeq) myelin protein P0 isoform X1 [K06770]
  115545349: sialic acid-binding Ig-like lectin 14 [K06771]
  115545352: sialic acid-binding Ig-like lectin 5 [K06771]
  115545421: sialic acid-binding Ig-like lectin 5 [K06771]
  115545424: sialic acid-binding Ig-like lectin 14 [K06771]
  115545784: sialic acid-binding Ig-like lectin 10 [K06771]
  115545789: sialic acid-binding Ig-like lectin 14 [K06771]
  115546143: sialic acid-binding Ig-like lectin 5 isoform X1 [K06771]
  115546144: sialic acid-binding Ig-like lectin 14 isoform X1 [K06771]
  115553264: sialic acid-binding Ig-like lectin 14 [K06771]
  mag (115554112): myelin-associated glycoprotein-like isoform X1 [K06771]
  ptprd (115529744): (RefSeq) receptor-type tyrosine-protein phosphatase delta isoform X1 [K06777; EC 3.1.3.48]
  115540474: receptor-type tyrosine-protein phosphatase delta-like isoform X1 [K06777; EC 3.1.3.48]
  115548669: LOW QUALITY PROTEIN: receptor-type tyrosine-protein phosphatase S-like [K06778; EC 3.1.3.48]
  ptprsa (115555942): receptor-type tyrosine-protein phosphatase S-like [K06778; EC 3.1.3.48]
  cadm1b (115528979): LOW QUALITY PROTEIN: cell adhesion molecule 1-like [K06781]
  cadm1a (115547266): LOW QUALITY PROTEIN: cell adhesion molecule 1-like [K06781]
  cadm2a (115547023): cell adhesion molecule 2-like isoform X1 [K06782]
  115560982: cell adhesion molecule 2-like isoform X1 [K06782]
  cadm4 (115553440): (RefSeq) cell adhesion molecule 4 isoform X1 [K06783]
  robo4 (115547091): (RefSeq) LOW QUALITY PROTEIN: roundabout homolog 4 [K06784]
  jam3b (115547735): junctional adhesion molecule C-like [K06785]
  jam3a (115561376): (RefSeq) junctional adhesion molecule C [K06785]
  igsf5a (115547915): immunoglobulin superfamily member 5-like isoform X1 [K06786]
  igsf5b (115561487): immunoglobulin superfamily member 5-like isoform X1 [K06786]
  esama (115546885): endothelial cell-selective adhesion molecule-like [K06787]
  esamb (115561650): endothelial cell-selective adhesion molecule-like [K06787]
  115532098: coxsackievirus and adenovirus receptor homolog [K06788]
  cxadr (115547052): (RefSeq) coxsackievirus and adenovirus receptor [K06788]
  vsig8b (115554298): coxsackievirus and adenovirus receptor homolog [K06788]
  115547587: CXADR-like membrane protein [K06789]
  clmpb (115561559): CXADR-like membrane protein [K06789]
  nrp2b (115532935): (RefSeq) neuropilin-2 isoform X1 [K06819]
  plxna3 (115551581): plexin A [K06820]
  plxna2 (115552763): plexin A [K06820]
  plxna1b (115556781): plexin A [K06820]
  slit1b (115540878): slit 1 [K06838]
  ntn2 (115531681): netrin-3-like [K06843]
  ntn1a (115540240): netrin-1 isoform X1 [K06843]
  115547020: forkhead box protein O1-A-like [K07201]
  foxo1a (115561214): forkhead box protein O1-A-like [K07201]
  ptpn11a (115532049): tyrosine-protein phosphatase non-receptor type 11 [K07293; EC 3.1.3.48]
  ptpn11b (115540146): tyrosine-protein phosphatase non-receptor type 11 [K07293; EC 3.1.3.48]
  lcp2a (115547499): lymphocyte cytosolic protein 2 [K07361]
  nck1b (115537553): NCK adaptor protein 1 [K07365]
  115533128: tubulin alpha chain-like isoform X1 [K07374]
  115533159: tubulin alpha chain [K07374]
  115533160: tubulin alpha chain-like [K07374]
  115537591: tubulin alpha chain, testis-specific-like [K07374]
  115541220: tubulin alpha chain-like [K07374]
  115541644: tubulin alpha-1C chain-like [K07374]
  115547025: tubulin alpha chain isoform X1 [K07374]
  tuba5 (115549883): tubulin alpha-8 chain-like [K07374]
  115558849: tubulin alpha chain isoform X1 [K07374]
  115559022: tubulin alpha chain-like [K07374]
  115557372: tubulin beta-6 chain-like [K07375]
  115533561: neuroligin-4, X-linked-like [K07378]
  115546900: neuroligin-3-like isoform X1 [K07378]
  nlgn4xa (115547434): neuroligin-4, X-linked-like [K07378]
  nlgn3a (115552671): neuroligin-3-like isoform X1 [K07378]
  nlgn1 (115556121): (RefSeq) neuroligin-1 [K07378]
  cntnap1 (115557934): contactin associated protein 1 [K07379]
  cntnap2a (115537219): contactin associated protein-like 2 [K07380]
  cntnap2b (115548726): contactin associated protein-like 2 [K07380]
  unc5cb (115541272): netrin receptor UNC5C-like [K07521]
  115541357: LOW QUALITY PROTEIN: netrin receptor UNC5D-like [K07521]
  115541849: LOW QUALITY PROTEIN: netrin receptor UNC5D-like [K07521]
  115541952: netrin receptor UNC5D-like isoform X1 [K07521]
  unc5c (115545092): (RefSeq) netrin receptor UNC5C isoform X1 [K07521]
  unc5a (115551877): (RefSeq) netrin receptor UNC5A isoform X1 [K07521]
  unc5b (115560342): (RefSeq) netrin receptor UNC5B [K07521]
  115551420: leucine-rich repeat-containing protein 4C-like [K07523]
  115558830: leucine-rich repeat-containing protein 4C-like [K07523]
  115539053: SLIT-ROBO Rho GTPase-activating protein 1-like [K07526]
  arhgap4b (115541567): rho GTPase-activating protein 4-like [K07526]
  srgap1a (115551396): SLIT-ROBO Rho GTPase-activating protein 1-like isoform X1 [K07526]
  srgap2 (115556619): (RefSeq) SLIT-ROBO Rho GTPase-activating protein 2 isoform X1 [K07526]
  115556778: SLIT-ROBO Rho GTPase-activating protein 3-like isoform X1 [K07526]
  srgap3 (115557029): (RefSeq) SLIT-ROBO Rho GTPase-activating protein 3 isoform X1 [K07526]
  arf6a (115534077): ADP-ribosylation factor 6-like [K07941]
  arf6b (115544443): ADP-ribosylation factor 6 [K07941]
  si:ch73-264p11.1 (115537386): SH2 domain-containing protein 1B [K07989]
  sh2d1a (115552391): SH2 domain-containing protein 1A [K07990]
  rapgef2b (115552022): Rap guanine nucleotide exchange factor 2 [K08018]
  rapgef6 (115547566): Rap guanine nucleotide exchange factor 6 [K08020]
  ptprz1b (115542825): receptor-type tyrosine-protein phosphatase zeta [K08114; EC 3.1.3.48]
  ptprz1a (115551103): receptor-type tyrosine-protein phosphatase zeta [K08114; EC 3.1.3.48]
  trioa (115535548): triple functional domain protein-like isoform X1 [K08810; EC 2.7.11.1]
  triob (115553490): LOW QUALITY PROTEIN: triple functional domain protein-like [K08810; EC 2.7.11.1]
  myh9b (115531118): myosin-9 isoform X1 [K10352]
  dynll2b (115547037): dynein light chain 2, cytoplasmic [K10418]
  myl12.1 (115537168): myosin regulatory light chain 12 [K12757]
  cd2ap (115534268): (RefSeq) CD2-associated protein isoform X1 [K13738]
  rims1b (115540508): regulating synaptic membrane exocytosis protein 1-like isoform X1 [K15291]
  rims1a (115560371): regulating synaptic membrane exocytosis protein 1-like [K15291]
  erc1a (115550497): (RefSeq) ELKS\/Rab6-interacting\/CAST family member 1 isoform X1 [K16072]
  lrfn5a (115543891): (RefSeq) leucine-rich repeat and fibronectin type-III domain-containing protein 5 isoform X1 [K16358]
  115531249: leucine-rich repeat-containing protein 4B-like [K16360]
  crtam (115546995): cytotoxic and regulatory T-cell molecule-like isoform X1 [K16361]
  gldn (115558206): gliomedin [K16364]
  iqgap1 (115559111): Ras GTPase-activating-like protein IQGAP1 [K16848]
  zgc:101810 (115529793): actin-related protein 2-A-like [K17260]
  actr2 (115539982): (RefSeq) actin-related protein 2 [K17260]
  mbpa (115535756): uncharacterized protein LOC115535756 isoform X1 [K17269]
  mbp (115554623): (RefSeq) LOW QUALITY PROTEIN: myelin basic protein [K17269]
  prkcq (115532456): novel protein kinase C theta type [K18052; EC 2.7.11.13]
  nphs2 (115555899): podocin [K18268]
  actr3 (115529846): (RefSeq) actin-related protein 3 [K18584]
  actr3b (115537291): actin-related protein 3B-like isoform X1 [K18584]
  115543077: actin-related protein 3-like [K18584]
  pmp22b (115531093): peripheral myelin protein 22 [K19289]
  115540371: classical protein kinase C beta type [K19662; EC 2.7.11.13]
  prkcb (115559555): classical protein kinase C beta type [K19662; EC 2.7.11.13]
  prkcg (115554156): classical protein kinase C gamma type [K19663; EC 2.7.11.13]
  mtss1 (115535413): (RefSeq) LOW QUALITY PROTEIN: protein MTSS 1 [K20128]
  mtss1la (115550872): protein MTSS 2-like isoform X1 [K20128]
  115554614: protein MTSS 1-like isoform X1 [K20128]
  mtss1 (115556607): protein MTSS 1-like isoform X1 [K20128]
  mtss2b (115558358): protein MTSS 2-like isoform X1 [K20128]
  dok2 (115545672): docking protein 2 [K20234]
  grip1 (115542446): (RefSeq) glutamate receptor-interacting protein 1 isoform X1 [K20251]
  115552347: glutamate receptor-interacting protein 2-like [K20251]
  grip2b (115557663): (RefSeq) glutamate receptor-interacting protein 2 isoform X1 [K20251]
  115532933: caskin-2-like [K21952]
  115540877: caskin-1-like [K21952]
  caskin2b (115560980): (RefSeq) caskin-2 isoform X1 [K21952]
  caskin1 (115561524): (RefSeq) caskin-1 [K21952]
  115532085: neural Wiskott-Aldrich syndrome protein-like isoform X1 [K23612]
  sptbn2 (115547662): spectrin beta, non-erythrocytic 2 [K23932]
  115531471: MAGUK p55 subfamily member 3 [K24049]
  mpp3a (115536956): MAGUK p55 subfamily member 3 [K24049]
  nphs1 (115553260): nephrin [K24496]
  slitrk1 (115542939): SLIT and NTRK-like protein 1 [K25832]
  slitrk2 (115552870): SLIT and NTRK-like protein 2 [K25833]
  slitrk3a (115528894): SLIT and NTRK-like protein 3 [K25834]
  slitrk5b (115533069): SLIT and NTRK-like protein 5 [K25836]
  slitrk5 (115542604): SLIT and NTRK-like protein 5 [K25836]
  slitrk6 (115542777): SLIT and NTRK-like protein 6 [K25837]
  115529991: kin of IRRE-like protein 1 isoform X1 [K25874]
  115547636: kin of IRRE-like protein 3 [K25874]
  kirrel1b (115548861): (RefSeq) kin of IRRE-like protein 1 isoform X1 [K25874]
  kirrel2 (115553258): (RefSeq) kin of IRRE-like protein 2 isoform X1 [K25874]
  kirrel3b (115560973): (RefSeq) kin of IRRE-like protein 3 isoform X1 [K25874]
  115531422: liprin-alpha-3-like isoform X1 [K26226]
  ppfia2 (115532299): liprin-alpha-2-like isoform X1 [K26226]
  115556547: LOW QUALITY PROTEIN: liprin-alpha-3-like [K26226]
  ppfia4 (115557397): liprin-alpha-4-like isoform X1 [K26226]
  ppfia1 (115558307): (RefSeq) liprin-alpha-1 isoform X1 [K26226]
